Protein modification > hydroxylation
Oryza sativa Kitaake, MapMan bin assignment (PLAZA 5.0)

Identifier: 18.9
Parent bin: Protein modification
Child terms with annotated genes: Protein modification > hydroxylation > prolyl hydroxylase (12)

Protein modification > hydroxylation > prolyl hydroxylase (12):
OsKitaake01g052700, OsKitaake02g392600, OsKitaake03g051901, OsKitaake03g052000, OsKitaake03g348200, OsKitaake03g379800, OsKitaake03g379900, OsKitaake04g083900, OsKitaake05g214600, OsKitaake07g061700, OsKitaake10g094600, OsKitaake10g146600
